Protoheme biosynthesis in Fusarium subglutinans

Class: Porphyrin-containing compound metabolism. Proteins placed by automatic annotation (unreviewed entries).

Sub-pathway: protoheme from protoporphyrin-IX
Step 1 of 1: protoporphyrin ferrochelatase (EC 4.98.1.1). Genes: FSUBG_7168 (A0A8H5PUR6)
  heme b + 2 H(+) = protoporphyrin IX + Fe(2+) [RHEA:22584]
